Organism: Marchantia polymorpha
Source: MapMan bin assignment (PLAZA 5.0)

Genes assigned to this bin (1):
- Mapoly0021s0076

MapMan bin: Protein biosynthesis > ribosome biogenesis > small ribosomal subunit (SSU) > SSU proteome > component RPS26
Identifier: 17.1.3.1.27
Parent bin: Protein biosynthesis > ribosome biogenesis > small ribosomal subunit (SSU) > SSU proteome
